Organism: Petunia axillaris
Source: MapMan bin assignment (PLAZA 5.0)

Genes assigned to this bin (3):
- Peaxi162Scf00040g03134
- Peaxi162Scf00680g00118
- Peaxi162Scf00753g00327

MapMan bin: Protein modification > phosphorylation > bifunctional protein kinase and mRNA endoribonuclease (IRE)
Identifier: 18.4.12
Parent bin: Protein modification > phosphorylation
